Biosynthesis of secondary metabolites in Kluyveromyces lactis (part 1 of 6)
Subsystem of ecModel (Yeast-Species-GEMs, ec_Kluyveromyces_lactis_GEM), a genome-scale metabolic model of Kluyveromyces lactis. It holds 891 reactions and 261 genes.

1. 2-dehydropantoate 2-reductase, EC 1.1.1.169
   2-dehydropantoate + H+ + NADPH -> (R)-pantoate + NADP(+)  (cytoplasm)
   Genes: PAN5 [Q6CT82_KLULA]

2. pantothenate synthase, EC 6.3.2.1
   (R)-pantoate + ATP + beta-alanine -> (R)-pantothenate + AMP + diphosphate + H+  (cytoplasm)
   Genes: PAN6 [YIL145C]

3. aldehyde dehydrogenase (acetaldehyde, NADP), EC 1.2.1.4
   acetaldehyde + H2O + NADP(+) -> acetate + 2 H+ + NADPH  (cytoplasm)
   Genes: ALD6 [YPL061W]

4. acetyl-CoA synthetase (No1)
   acetate + ATP + CoA + 2.9551e-08 prot_O60011 -> acetyl-CoA + AMP + diphosphate  (cytoplasm)
   Genes: ACS1 [ACS1_KLULA]

5. 2-isopropylmalate synthase, EC 2.3.3.13
   3-methyl-2-oxobutanoate + acetyl-CoA + H2O -> 2-isopropylmalate + CoA + H+  (cytoplasm)
   Genes: KLLA0_F23529g [Q6CIW1_KLULA] or LEU9 [YOR108W]

6. 2-isopropylmalate hydratase (reversible) (No1)
   2-isopropylmalate + 2.9965e-05 prot_Q6CXX1 -> 2-isopropylmaleic acid + H2O  (cytoplasm)
   Genes: LEU1 [Q6CXX1_KLULA]

7. 2-isopropylmalate hydratase (No1)
   2-isopropylmaleic acid + H2O + 2.9965e-05 prot_Q6CXX1 -> 2-isopropylmalate  (cytoplasm)
   Genes: LEU1 [Q6CXX1_KLULA]

8. 3-isopropylmalate dehydratase (reversible) (No1)
   2-isopropylmaleic acid + H2O + 2.9965e-05 prot_Q6CXX1 -> (2R,3S)-3-isopropylmalate  (cytoplasm)
   Genes: LEU1 [Q6CXX1_KLULA]

9. 3-isopropylmalate dehydratase (No1)
   (2R,3S)-3-isopropylmalate + 2.9965e-05 prot_Q6CXX1 -> 2-isopropylmaleic acid + H2O  (cytoplasm)
   Genes: LEU1 [Q6CXX1_KLULA]

10. 3-isopropylmalate dehydrogenase (No1)
   (2R,3S)-3-isopropylmalate + NAD + 3.0694e-05 prot_P23390 -> (2S)-2-isopropyl-3-oxosuccinate + H+ + NADH  (cytoplasm)
   Genes: LEU3 [LEU3_KLULA]

11. 2-oxo-4-methyl-3-carboxypentanoate decarboxylation, EC 2.6.1.42
   (2S)-2-isopropyl-3-oxosuccinate + H+ -> 4-methyl-2-oxopentanoate + CO2  (cytoplasm)
   Genes: BAT2 [YJR148W]

12. leucine transaminase (reversible), EC 2.6.1.42
   4-methyl-2-oxopentanoate + L-glutamate -> 2-oxoglutarate + L-leucine  (cytoplasm)
   Genes: BAT2 [YJR148W]

13. glutamate synthase (NADH2), EC 1.4.1.14
   2-oxoglutarate + H+ + L-glutamine + NADH -> 2 L-glutamate + NAD  (cytoplasm)
   Genes: GLT1 [Q6CMK0_KLULA]

14. 2-aminoadipate transaminase, EC 2.6.1.39, 2.6.1.57, 2.6.1.7
   2-oxoadipic acid + L-glutamate -> 2-oxoglutarate + L-2-aminoadipate  (cytoplasm)
   Genes: KLLA0_E00969g [Q6CPZ7_KLULA] or ARO8 [Q6CKK3_KLULA] or BNA3 [Q6CLN6_KLULA]

15. isoleucine transaminase, EC 2.6.1.42
   2-oxoglutarate + L-isoleucine -> (S)-3-methyl-2-oxopentanoate + L-glutamate  (cytoplasm)
   Genes: BAT2 [YJR148W]

16. isoleucine transaminase (reversible), EC 2.6.1.42
   (S)-3-methyl-2-oxopentanoate + L-glutamate -> 2-oxoglutarate + L-isoleucine  (cytoplasm)
   Genes: BAT2 [YJR148W]

17. L-erythro-4-hydroxyglutamate:2-oxoglutarate aminotransferase, EC 2.6.1.1
   2-oxoglutarate + erythro-4-hydroxy-L-glutamic acid -> 4-hydroxy-2-oxoglutarate + L-glutamate  (cytoplasm)
   Genes: AAT2 [Q6CJL3_KLULA]

18. glutamyl-tRNA synthetase, EC 6.1.1.17
   ATP + L-glutamate + tRNA(Glu) -> AMP + diphosphate + Glu-tRNA(Glu)  (cytoplasm)
   Genes: GUS1 [Q6CYG1_KLULA]

19. histidinol-phosphate transaminase, EC 2.6.1.9
   3-(imidazol-4-yl)-2-oxopropyl dihydrogen phosphate + L-glutamate -> 2-oxoglutarate + L-histidinol phosphate  (cytoplasm)
   Genes: HIS5 [Q6CLF0_KLULA]

20. leucine transaminase, EC 2.6.1.42
   2-oxoglutarate + L-leucine -> 4-methyl-2-oxopentanoate + L-glutamate  (cytoplasm)
   Genes: BAT2 [YJR148W]

21. 4-methyl-2-oxopentanoate decarboxylase (No1)
   4-methyl-2-oxopentanoate + H+ + 6.9444e-06 prot_Q12629 -> 3-methylbutanal + CO2  (cytoplasm)
   Genes: THI3 [PDC1_KLULA]

22. aldehyde dehydrogenase (isoamyl alcohol, NADP), EC 1.1.1.2
   3-methylbutanal + H+ + NADPH -> isoamylol + NADP(+)  (cytoplasm)
   Genes: KLLA0_E19889g [Q6CMI8_KLULA] or ADH6 [YMR318C]

23. aldehyde dehydrogenase (indole-3-acetaldehyde, NADP), EC 1.2.1.4
   H2O + indol-3-ylacetaldehyde + NADP(+) -> 2 H+ + indole-3-acetate + NADPH  (cytoplasm)
   Genes: ALD6 [YPL061W]

24. isocitrate dehydrogenase (NADP), EC 1.1.1.42
   isocitrate + NADP(+) -> 2-oxoglutarate + CO2 + NADPH  (cytoplasm)
   Genes: IDP2 [YLR174W]

25. phenylalanine transaminase, EC 2.6.1.39, 2.6.1.57
   2-oxoglutarate + L-phenylalanine -> keto-phenylpyruvate + L-glutamate  (cytoplasm)
   Genes: ARO8 [Q6CKK3_KLULA]

26. tryptophan transaminase, EC 2.6.1.57, 2.6.1.7
   keto-phenylpyruvate + L-tryptophan -> indole-3-pyruvate + L-phenylalanine  (cytoplasm)
   Genes: ARO9 [Q6CR82_KLULA]

27. indole-3-pyruvate decarboxylase, EC 4.1.1.-, 4.1.1.1, 4.1.1.43, 4.1.1.74
   H+ + indole-3-pyruvate -> CO2 + indol-3-ylacetaldehyde  (cytoplasm)
   Genes: PDC6 [YGR087C] or PDC1 [YLR044C] or PDC5 [YLR134W]

28. aldehyde dehydrogenase (tryptophol, NAD) (No1)
   H+ + indol-3-ylacetaldehyde + NADH + 8.0515e-06 prot_Q6CR27 -> NAD + tryptophol  (cytoplasm)
   Genes: SFA1 [Q6CR27_KLULA]

29. phenylalanine transaminase, EC 2.6.1.57, 2.6.1.7
   L-phenylalanine + pyruvate -> keto-phenylpyruvate + L-alanine  (cytoplasm)
   Genes: ARO9 [Q6CR82_KLULA]

30. phenylalanine transaminase (reversible), EC 2.6.1.39, 2.6.1.57
   keto-phenylpyruvate + L-glutamate -> 2-oxoglutarate + L-phenylalanine  (cytoplasm)
   Genes: ARO8 [Q6CKK3_KLULA]

31. tryptophan transaminase, EC 2.6.1.39, 2.6.1.57
   2-oxoglutarate + L-tryptophan -> indole-3-pyruvate + L-glutamate  (cytoplasm)
   Genes: ARO8 [Q6CKK3_KLULA]

32. saccharopine dehydrogenase (NADP, L-glutamate forming), EC 1.5.1.10
   H+ + L-allysine + L-glutamate + NADPH -> H2O + L-saccharopine + NADP(+)  (cytoplasm)
   Genes: LYS9 [Q6CSQ5_KLULA]

33. saccharopine dehydrogenase (NAD, L-lysine forming) (No1)
   H2O + L-saccharopine + NAD + 1.4775e-05 prot_Q6CP29 -> 2-oxoglutarate + H+ + L-lysine + NADH  (cytoplasm)
   Genes: LYS1 [Q6CP29_KLULA]

34. valine transaminase, EC 2.6.1.42
   2-oxoglutarate + L-valine -> 3-methyl-2-oxobutanoate + L-glutamate  (cytoplasm)
   Genes: BAT2 [YJR148W]

35. 3-methyl-2-oxobutanoate decarboxylase, EC 4.1.1.-, 4.1.1.1, 4.1.1.43, 4.1.1.74
   3-methyl-2-oxobutanoate + H+ -> CO2 + isobutyraldehyde  (cytoplasm)
   Genes: PDC6 [YGR087C] or PDC1 [YLR044C] or PDC5 [YLR134W]

36. aldehyde dehydrogenase (isobutyl alcohol, NADP), EC 1.1.1.2
   H+ + isobutyraldehyde + NADPH -> isobutanol + NADP(+)  (cytoplasm)
   Genes: KLLA0_E19889g [Q6CMI8_KLULA] or ADH6 [YMR318C]

37. glucose 6-phosphate dehydrogenase (No1)
   D-glucose 6-phosphate + NADP(+) + 3.3467e-06 prot_P48828 -> 6-O-phosphono-D-glucono-1,5-lactone + H+ + NADPH  (cytoplasm)
   Genes: ZWF1 [G6PD_KLULA]

38. 6-phosphogluconolactonase, EC 3.1.1.31
   6-O-phosphono-D-glucono-1,5-lactone + H2O -> 6-phospho-D-gluconate + H+  (cytoplasm)
   Genes: KLLA0_A05390g [Q6CXV1_KLULA] or SOL3 [YHR163W]

39. phosphogluconate dehydrogenase (No1)
   6-phospho-D-gluconate + NADP(+) + 3.8052e-06 prot_F2Z6B1 -> CO2 + D-ribulose 5-phosphate + NADPH  (cytoplasm)
   Genes: GND2 [F2Z6B1_KLULA]

40. 3,4-dihydroxy-2-butanone-4-phosphate synthase (No1)
   D-ribulose 5-phosphate + 3.9683e-05 prot_Q6CW14 -> 2-hydroxy-3-oxobutyl phosphate + formate + H+  (cytoplasm)
   Genes: RIB3 [Q6CW14_KLULA]

41. riboflavin synthase (No1)
   2-hydroxy-3-oxobutyl phosphate + 5-amino-6-(D-ribitylamino)uracil + 0.003655 prot_Q6CPV3 -> 6,7-dimethyl-8-(1-D-ribityl)lumazine + 2 H2O + phosphate  (cytoplasm)
   Genes: RIB4 [Q6CPV3_KLULA]

42. riboflavin synthase, EC 2.5.1.9
   2 6,7-dimethyl-8-(1-D-ribityl)lumazine -> 5-amino-6-(D-ribitylamino)uracil + riboflavin  (cytoplasm)
   Genes: RIB5 [Q6CQM9_KLULA]

43. ribose-5-phosphate isomerase (No1)
   D-ribulose 5-phosphate + 0.00013889 prot_Q6CTD5 -> ribose-5-phosphate  (cytoplasm)
   Genes: RKI1 [RPIA_KLULA]

44. phosphoribosylpyrophosphate synthetase, EC 2.7.6.1
   ATP + ribose-5-phosphate -> AMP + H+ + PRPP  (cytoplasm)
   Genes: (PRS1 [Q6CWN3_KLULA] and PRS2 [YER099C]) or (PRS1 [Q6CWN3_KLULA] and PRS3 [Q6CIL4_KLULA]) or (PRS1 [Q6CWN3_KLULA] and KLLA0_E20373g [Q6CMG7_KLULA]) or (PRS2 [YER099C] and PRS5 [Q6CUL8_KLULA]) or (KLLA0_E20373g [Q6CMG7_KLULA] and PRS5 [Q6CUL8_KLULA])

45. anthranilate phosphoribosyltransferase, EC 2.4.2.18
   anthranilate + PRPP -> diphosphate + N-(5-phospho-beta-D-ribosyl)anthranilate  (cytoplasm)
   Genes: TRP4 [Q6CMB4_KLULA]

46. guanine phosphoribosyltransferase, EC 2.4.2.8
   guanine + PRPP -> diphosphate + GMP  (cytoplasm)
   Genes: HPT1 [Q6CU95_KLULA]

47. hypoxanthine phosphoribosyltransferase (Hypoxanthine), EC 2.4.2.8
   hypoxanthine + PRPP -> diphosphate + IMP  (cytoplasm)
   Genes: HPT1 [Q6CU95_KLULA]

48. inosine monophosphate cyclohydrolase (reversible), EC 2.1.2.3, 3.5.4.10
   H2O + IMP -> phosphoribosyl-formamido-carboxamide  (cytoplasm)
   Genes: ADE16 [YLR028C] or ADE17 [Q6CJL6_KLULA]

49. inosine monophosphate cyclohydrolase, EC 2.1.2.3, 3.5.4.10
   phosphoribosyl-formamido-carboxamide -> H2O + IMP  (cytoplasm)
   Genes: ADE16 [YLR028C] or ADE17 [Q6CJL6_KLULA]

50. IMP dehydrogenase (No1)
   H2O + IMP + NAD + 0.00011292 prot_Q6CWA8 -> H+ + NADH + xanthosine-5-phosphate  (cytoplasm)

51. phosphoribosylaminoimidazolecarboxamide formyltransferase (reversible), EC 2.1.2.3, 3.5.4.10
   phosphoribosyl-formamido-carboxamide + THF -> 10-formyl-THF + AICAR  (cytoplasm)
   Genes: ADE16 [YLR028C] or ADE17 [Q6CJL6_KLULA]

52. glycinamide ribotide transformylase, EC 2.1.2.2
   10-formyl-THF + 5-phospho-ribosyl-glycineamide -> 5'-phosphoribosyl-N-formylglycineamide + H+ + THF  (cytoplasm)
   Genes: ADE8 [Q6CY91_KLULA]

53. 5'-phosphoribosylformyl glycinamidine synthetase, EC 6.3.5.3
   5'-phosphoribosyl-N-formylglycineamide + ATP + H2O + L-glutamine -> 5'-phosphoribosyl-N-formylglycineamidine + ADP + H+ + L-glutamate + phosphate  (cytoplasm)
   Genes: ADE6 [Q6CW00_KLULA]

54. phopshoribosylaminoimidazole synthetase, EC 6.3.3.1, 6.3.4.13
   5'-phosphoribosyl-N-formylglycineamidine + ATP -> 5'-phosphoribosyl-5-aminoimidazole + ADP + 2 H+ + phosphate  (cytoplasm)
   Genes: ADE5,7 [Q6CYE8_KLULA]

55. phosphoribosylaminoimidazole-carboxylase (No1)
   5'-phosphoribosyl-5-aminoimidazole + ATP + CO2 + H2O + 6.9444e-06 prot_F2Z607 -> ADP + H+ + phosphate + phosphoribosyl-carboxy-aminoimidazole  (cytoplasm)
   Genes: ADE2 [F2Z607_KLULA]

56. phosphoribosyl amino imidazolesuccinocarbozamide synthetase, EC 6.3.2.6
   ATP + L-aspartate + phosphoribosyl-carboxy-aminoimidazole -> 5'-phosphoribosyl-4-(N-succinocarboxamide)-5-aminoimidazole + ADP + H+ + phosphate  (cytoplasm)
   Genes: ADE1 [Q6CUK3_KLULA]

57. adenylosuccinate lyase (AICAR) (No1)
   5'-phosphoribosyl-4-(N-succinocarboxamide)-5-aminoimidazole + 3.7037e-05 prot_Q6CVC0 -> AICAR + fumarate  (cytoplasm)
   Genes: ADE13 [Q6CVC0_KLULA]

58. phosphoribosylaminoimidazolecarboxamide formyltransferase, EC 2.1.2.3, 3.5.4.10
   10-formyl-THF + AICAR -> phosphoribosyl-formamido-carboxamide + THF  (cytoplasm)
   Genes: ADE16 [YLR028C] or ADE17 [Q6CJL6_KLULA]

59. glycine hydroxymethyltransferase, EC 2.1.2.1
   L-serine + THF -> 5,10-methylenetetrahydrofolate + H2O + L-glycine  (cytoplasm)
   Genes: SHM2 [YLR058C]

60. glycine hydroxymethyltransferase (reversible), EC 2.1.2.1
   5,10-methylenetetrahydrofolate + H2O + L-glycine -> L-serine + THF  (cytoplasm)
   Genes: SHM2 [YLR058C]

61. L-serine deaminase, EC 4.3.1.17, 4.3.1.19
   L-serine -> ammonium + pyruvate  (cytoplasm)
   Genes: CHA1 [Q6CV26_KLULA]

62. pyruvate decarboxylase, EC 4.1.1.-, 4.1.1.1, 4.1.1.43, 4.1.1.74
   H+ + pyruvate -> acetaldehyde + CO2  (cytoplasm)
   Genes: PDC6 [YGR087C] or PDC1 [YLR044C] or PDC5 [YLR134W]

63. acetaldehyde condensation, EC 4.1.1.-, 4.1.1.1, 4.1.1.43, 4.1.1.74
   2 acetaldehyde -> (R)-acetoin  (cytoplasm)
   Genes: PDC6 [YGR087C] or PDC1 [YLR044C] or PDC5 [YLR134W]

64. pyruvate decarboxylase (acetoin-forming), EC 4.1.1.-, 4.1.1.1, 4.1.1.43, 4.1.1.74
   acetaldehyde + H+ + pyruvate -> (R)-acetoin + CO2  (cytoplasm)
   Genes: PDC6 [YGR087C] or PDC1 [YLR044C] or PDC5 [YLR134W]

65. alcohol dehydrogenase, (acetaldehyde to ethanol), EC 1.1.1.1
   acetaldehyde + H+ + NADH -> ethanol + NAD  (cytoplasm)
   Genes: ADH5 [YBR145W] or ADH1 [YOL086C]

66. alcohol dehydrogenase (ethanol to acetaldehyde), EC 1.1.1.1
   ethanol + NAD -> acetaldehyde + H+ + NADH  (cytoplasm)
   Genes: ADH2 [YMR303C]

67. acetaldehyde dehydrogenase, EC 1.2.1.3
   acetaldehyde + H2O + NAD -> acetate + H+ + NADH  (cytoplasm)
   Genes: HFD1 [Q6CVF0_KLULA] or KLLA0_D09999g [Q6CRD3_KLULA] or ALD5 [Q6CU43_KLULA] or ALD4 [YOR374W]

68. tyrosine transaminase (reversible), EC 2.6.1.57, 2.6.1.7
   L-tyrosine + pyruvate -> 3-(4-hydroxyphenyl)pyruvate + L-alanine  (cytoplasm)
   Genes: ARO9 [Q6CR82_KLULA]

69. tyrosine transaminase, EC 2.6.1.39, 2.6.1.57
   3-(4-hydroxyphenyl)pyruvate + L-glutamate -> 2-oxoglutarate + L-tyrosine  (cytoplasm)
   Genes: ARO8 [Q6CKK3_KLULA]

70. 2-aminoadipate transaminase (reversible), EC 2.6.1.39, 2.6.1.57, 2.6.1.7
   2-oxoglutarate + L-2-aminoadipate -> 2-oxoadipic acid + L-glutamate  (cytoplasm)
   Genes: KLLA0_E00969g [Q6CPZ7_KLULA] or ARO8 [Q6CKK3_KLULA] or BNA3 [Q6CLN6_KLULA]

71. valine transaminase (reversible), EC 2.6.1.42
   3-methyl-2-oxobutanoate + L-glutamate -> 2-oxoglutarate + L-valine  (cytoplasm)
   Genes: BAT2 [YJR148W]

72. isocitrate dehydrogenase (NADP) (reversible), EC 1.1.1.42
   2-oxoglutarate + CO2 + NADPH -> isocitrate + NADP(+)  (cytoplasm)
   Genes: IDP2 [YLR174W]

73. cis-aconitate(3-) to isocitrate (reversible), EC 4.2.1.3
   isocitrate -> cis-aconitate + H2O  (cytoplasm)
   Genes: ACO1 [YLR304C]

74. cis-aconitate(3-) to isocitrate, EC 4.2.1.3
   cis-aconitate + H2O -> isocitrate  (cytoplasm)
   Genes: ACO1 [YLR304C]

75. isocitrate lyase (No1)
   isocitrate + 3.2951e-05 prot_Q8NJ72 -> glyoxylate + succinate  (cytoplasm)
   Genes: ICL1 [ACEA_KLULA]

76. alanine glyoxylate aminotransferase, EC 2.6.1.44
   glyoxylate + L-alanine -> L-glycine + pyruvate  (cytoplasm)
   Genes: AGX1 [Q6CKQ2_KLULA]

77. phosphoribosylglycinamidine synthetase, EC 6.3.3.1, 6.3.4.13
   5-phosphoribosylamine + ATP + L-glycine -> 5-phospho-ribosyl-glycineamide + ADP + H+ + phosphate  (cytoplasm)
   Genes: ADE5,7 [Q6CYE8_KLULA]

78. malate synthase (No1)
   acetyl-CoA + glyoxylate + H2O + 1.7253e-06 prot_Q6CIU4 -> (S)-malate + CoA + H+  (cytoplasm)
   Genes: MLS1 [Q6CIU4_KLULA]

79. malate dehydrogenase, cytoplasmic, EC 1.1.1.37
   (S)-malate + NAD -> H+ + NADH + oxaloacetate  (cytoplasm)
   Genes: MDH2 [Q6CP51_KLULA]

80. malate dehydrogenase, cytoplasmic (reversible), EC 1.1.1.37
   H+ + NADH + oxaloacetate -> (S)-malate + NAD  (cytoplasm)
   Genes: MDH2 [Q6CP51_KLULA]

81. fumarase, cytoplasmic (reversible), EC 4.2.1.2
   (S)-malate -> fumarate + H2O  (cytoplasm)
   Genes: FUM1 [Q6CSH7_KLULA]

82. fumarase, cytoplasmic, EC 4.2.1.2
   fumarate + H2O -> (S)-malate  (cytoplasm)
   Genes: FUM1 [Q6CSH7_KLULA]

83. argininosuccinate lyase (reversible), EC 4.3.2.1
   fumarate + L-arginine -> (N(omega)-L-arginino)succinic acid  (cytoplasm)
   Genes: ARG4 [YHR018C]

84. argininosuccinate lyase, EC 4.3.2.1
   (N(omega)-L-arginino)succinic acid -> fumarate + L-arginine  (cytoplasm)
   Genes: ARG4 [YHR018C]

85. adenylosuccinate lyase (reversible) (No1)
   AMP + fumarate + 9.5785e-05 prot_Q6CVC0 -> adenylo-succinate  (cytoplasm)
   Genes: ADE13 [Q6CVC0_KLULA]

86. adenylosuccinate lyase (No1)
   adenylo-succinate + 3.7037e-05 prot_Q6CVC0 -> AMP + fumarate  (cytoplasm)
   Genes: ADE13 [Q6CVC0_KLULA]

87. arginase (No1)
   H2O + L-arginine + 0.0010288 prot_Q6CLS8 -> ornithine + urea  (cytoplasm)
   Genes: CAR1 [ARGI_KLULA]

88. ornithine carbamoyltransferase, EC 2.1.3.3
   carbamoyl phosphate + ornithine -> H+ + L-citrulline + phosphate  (cytoplasm)
   Genes: ARG3 [Q6CK14_KLULA]

89. argininosuccinate synthase, EC 6.3.4.5
   ATP + L-aspartate + L-citrulline -> (N(omega)-L-arginino)succinic acid + AMP + diphosphate + H+  (cytoplasm)
   Genes: ARG1 [Q6CUL2_KLULA]

90. argininosuccinate synthase (reversible), EC 6.3.4.5
   (N(omega)-L-arginino)succinic acid + AMP + diphosphate + H+ -> ATP + L-aspartate + L-citrulline  (cytoplasm)
   Genes: ARG1 [Q6CUL2_KLULA]

91. asparagine synthase (glutamine-hydrolysing), EC 6.3.5.4
   ATP + H2O + L-aspartate + L-glutamine -> AMP + diphosphate + H+ + L-asparagine + L-glutamate  (cytoplasm)
   Genes: ASN2 [YGR124W] or ASN1 [Q6CVM7_KLULA]

92. L-asparaginase, EC 3.5.1.1
   H2O + L-asparagine -> ammonium + L-aspartate  (cytoplasm)
   Genes: ASP1 [Q6CQZ8_KLULA]

93. aspartate kinase (No1)
   ATP + L-aspartate + 1.2237e-06 prot_Q6CID1 -> 4-phospho-L-aspartate + ADP  (cytoplasm)
   Genes: HOM3 [Q6CID1_KLULA]

94. aspartate-semialdehyde dehydrogenase, EC 1.2.1.11
   4-phospho-L-aspartate + H+ + NADPH -> L-aspartate 4-semialdehyde + NADP(+) + phosphate  (cytoplasm)
   Genes: HOM2 [Q6CQJ0_KLULA]

95. homoserine dehydrogenase (NADH) (No1)
   H+ + L-aspartate 4-semialdehyde + NADH + 1.2302e-05 prot_Q6CWI3 -> L-homoserine + NAD  (cytoplasm)
   Genes: HOM6 [Q6CWI3_KLULA]

96. homoserine kinase, EC 2.7.1.39
   ATP + L-homoserine -> ADP + H+ + O-phospho-L-homoserine  (cytoplasm)
   Genes: THR1 [Q6CNL8_KLULA]

97. threonine synthase, EC 4.2.3.1
   H2O + O-phospho-L-homoserine -> L-threonine + phosphate  (cytoplasm)
   Genes: THR4 [Q6CTY8_KLULA]

98. L-threonine deaminase, EC 4.3.1.17, 4.3.1.19
   L-threonine -> 2-oxobutanoate + ammonium  (cytoplasm)
   Genes: CHA1 [Q6CV26_KLULA]

99. threonine aldolase, EC 4.1.2.48
   L-threonine -> acetaldehyde + L-glycine  (cytoplasm)
   Genes: GLY1 [Q6CJQ6_KLULA]

100. homoserine dehydrogenase (NADP) (No1)
   H+ + L-aspartate 4-semialdehyde + NADPH + 1.2302e-05 prot_Q6CWI3 -> L-homoserine + NADP(+)  (cytoplasm)
   Genes: HOM6 [Q6CWI3_KLULA]

101. prephenate dehydrogenase (NADP) (No1)
   NADP(+) + prephenate + 1.0562e-05 prot_Q6CLX3 -> 3-(4-hydroxyphenyl)pyruvate + CO2 + NADPH  (cytoplasm)
   Genes: TYR1 [Q6CLX3_KLULA]

102. tyrosine transaminase, EC 2.6.1.57, 2.6.1.7
   3-(4-hydroxyphenyl)pyruvate + L-alanine -> L-tyrosine + pyruvate  (cytoplasm)
   Genes: ARO9 [Q6CR82_KLULA]

103. tyrosine transaminase (reversible), EC 2.6.1.39, 2.6.1.57
   2-oxoglutarate + L-tyrosine -> 3-(4-hydroxyphenyl)pyruvate + L-glutamate  (cytoplasm)
   Genes: ARO8 [Q6CKK3_KLULA]

104. glutamate decarboxylase (No1)
   H+ + L-glutamate + 4.6874e-06 prot_Q6CT93 -> CO2 + gamma-aminobutyrate  (cytoplasm)
   Genes: GAD1 [Q6CT93_KLULA]

105. aspartate transaminase (reversible) (arm)
   L-glutamate + oxaloacetate -> pmet_r_0216_REV  (cytoplasm)
   Genes: AAT2 [Q6CJL3_KLULA] or AAT1 [Q6CK45_KLULA]

106. aspartate transaminase (reversible) (No1)
   4.8393e-07 prot_Q6CJL3 + pmet_r_0216_REV -> 2-oxoglutarate + L-aspartate  (cytoplasm)
   Genes: AAT2 [Q6CJL3_KLULA]

107. aspartate transaminase (arm)
   2-oxoglutarate + L-aspartate -> pmet_r_0216  (cytoplasm)
   Genes: AAT2 [Q6CJL3_KLULA] or AAT1 [Q6CK45_KLULA]

108. aspartate transaminase (No1)
   pmet_r_0216 + 8.6266e-07 prot_Q6CJL3 -> L-glutamate + oxaloacetate  (cytoplasm)
   Genes: AAT2 [Q6CJL3_KLULA]

109. phosphoenolpyruvate carboxykinase (No1)
   ATP + oxaloacetate + 7.3099e-06 prot_O43112 -> ADP + CO2 + phosphoenolpyruvate  (cytoplasm)
   Genes: PCK1 [PCKA_KLULA]

110. 3-deoxy-D-arabino-heptulosonate 7-phosphate synthetase (No1)
   D-erythrose 4-phosphate + H2O + phosphoenolpyruvate + 2.2769e-06 prot_Q6CJG9 -> 7-phospho-2-dehydro-3-deoxy-D-arabino-heptonic acid + phosphate  (cytoplasm)
   Genes: ARO3 [Q6CJG9_KLULA]

111. 3-dehydroquinate synthase (No1)
   7-phospho-2-dehydro-3-deoxy-D-arabino-heptonic acid + 8.9606e-07 prot_Q6CJC4 -> 3-dehydroquinate + phosphate  (cytoplasm)
   Genes: ARO1 [ARO1_KLULA]

112. 3-dehydroquinate dehydratase (No1)
   3-dehydroquinate + 8.9606e-07 prot_Q6CJC4 -> 3-dehydroshikimate + H2O  (cytoplasm)
   Genes: ARO1 [ARO1_KLULA]

113. shikimate dehydrogenase (No1)
   3-dehydroshikimate + H+ + NADPH + 2.898e-06 prot_Q6CJC4 -> NADP(+) + shikimate  (cytoplasm)
   Genes: ARO1 [ARO1_KLULA]

114. shikimate kinase (No1)
   ATP + shikimate + 4.6296e-06 prot_Q6CJC4 -> 3-phosphoshikimic acid + ADP + H+  (cytoplasm)
   Genes: ARO1 [ARO1_KLULA]

115. 3-phosphoshikimate 1-carboxyvinyltransferase (No1)
   3-phosphoshikimic acid + phosphoenolpyruvate + 8.2672e-06 prot_Q6CJC4 -> 5-O-(1-carboxyvinyl)-3-phosphoshikimic acid + phosphate  (cytoplasm)
   Genes: ARO1 [ARO1_KLULA]

116. chorismate synthase (No1)
   5-O-(1-carboxyvinyl)-3-phosphoshikimic acid + 0.00031928 prot_Q6CNY1 -> chorismate + phosphate  (cytoplasm)
   Genes: ARO2 [Q6CNY1_KLULA]

117. anthranilate synthase, EC 4.1.3.27
   chorismate + L-glutamine -> anthranilate + H+ + L-glutamate + pyruvate  (cytoplasm)
   Genes: TRP2 [Q6CMI3_KLULA] and TRP3 [Q6CV69_KLULA]

118. chorismate mutase (No1)
   chorismate + 7.6947e-07 prot_Q6CVY3 -> prephenate  (cytoplasm)
   Genes: ARO7 [Q6CVY3_KLULA]

119. pyruvate kinase (No1)
   ADP + H+ + phosphoenolpyruvate + 1.1973e-06 prot_Q875M9 -> ATP + pyruvate  (cytoplasm)
   Genes: PYK2 [KPYK_KLULA]

120. enolase (reversible) (No1)
   H2O + phosphoenolpyruvate + 8.1531e-06 prot_Q70CP7 -> 2-phospho-D-glyceric acid  (cytoplasm)
   Genes: ERR2 [ENO_KLULA]

121. enolase (No1)
   2-phospho-D-glyceric acid + 1.2077e-06 prot_Q70CP7 -> H2O + phosphoenolpyruvate  (cytoplasm)
   Genes: ERR2 [ENO_KLULA]

122. phosphoglycerate mutase (reversible) (arm)
   2-phospho-D-glyceric acid -> pmet_r_0893_REV  (cytoplasm)
   Genes: KLLA0_C06908g [Q6CU83_KLULA] or GPM1 [Q6CNK3_KLULA]

123. phosphoglycerate mutase (reversible) (No1)
   5.2411e-07 prot_Q6CU83 + pmet_r_0893_REV -> 3-phosphonato-D-glycerate(3-)  (cytoplasm)
   Genes: KLLA0_C06908g [Q6CU83_KLULA]

124. phosphoglycerate mutase (arm)
   3-phosphonato-D-glycerate(3-) -> pmet_r_0893  (cytoplasm)
   Genes: KLLA0_C06908g [Q6CU83_KLULA] or GPM1 [Q6CNK3_KLULA]

125. phosphoglycerate mutase (No1)
   pmet_r_0893 + 5.2411e-07 prot_Q6CU83 -> 2-phospho-D-glyceric acid  (cytoplasm)
   Genes: KLLA0_C06908g [Q6CU83_KLULA]

126. phosphoglycerate mutase (No2)
   5.2411e-07 prot_Q6CNK3 + pmet_r_0893 -> 2-phospho-D-glyceric acid  (cytoplasm)
   Genes: GPM1 [Q6CNK3_KLULA]

127. phosphoglycerate kinase (reversible) (No1)
   3-phosphonato-D-glycerate(3-) + ATP + 7.8468e-07 prot_P14828 -> 1,3-bisphospho-D-glycerate + ADP  (cytoplasm)
   Genes: PGK1 [PGK_KLULA]

128. diphosphoglyceromutase (No1)
   1,3-bisphospho-D-glycerate + 5.2411e-07 prot_Q6CNK3 -> 2,3-bisphospho-D-glyceric acid + H+  (cytoplasm)
   Genes: GPM1 [Q6CNK3_KLULA]

129. diphosphoglyceromutase (reversible) (No1)
   2,3-bisphospho-D-glyceric acid + H+ + 5.2411e-07 prot_Q6CNK3 -> 1,3-bisphospho-D-glycerate  (cytoplasm)
   Genes: GPM1 [Q6CNK3_KLULA]

130. phosphoglycerate kinase (No1)
   1,3-bisphospho-D-glycerate + ADP + 2.8842e-07 prot_P14828 -> 3-phosphonato-D-glycerate(3-) + ATP  (cytoplasm)
   Genes: PGK1 [PGK_KLULA]

131. glyceraldehyde-3-phosphate dehydrogenase (reversible) (No1)
   1,3-bisphospho-D-glycerate + H+ + NADH + 3.7742e-06 prot_Q6CX23 -> glyceraldehyde 3-phosphate + NAD + phosphate  (cytoplasm)

132. glyceraldehyde-3-phosphate dehydrogenase (No1)
   glyceraldehyde 3-phosphate + NAD + phosphate + 9.5785e-06 prot_Q6CX23 -> 1,3-bisphospho-D-glycerate + H+ + NADH  (cytoplasm)

133. transaldolase (No1)
   glyceraldehyde 3-phosphate + sedoheptulose 7-phosphate + 2.1368e-05 prot_P34214 -> D-erythrose 4-phosphate + D-fructose 6-phosphate  (cytoplasm)
   Genes: TAL1 [TAL1_KLULA]

134. transketolase 2 (No1)
   D-erythrose 4-phosphate + D-xylulose 5-phosphate + 2.851e-06 prot_Q12630 -> D-fructose 6-phosphate + glyceraldehyde 3-phosphate  (cytoplasm)
   Genes: TKL2 [TKT1_KLULA]

135. phosphofructokinase (No1)
   ATP + D-fructose 6-phosphate + 7.7809e-07 prot_Q03216 -> ADP + D-fructose 1,6-bisphosphate + H+  (cytoplasm)
   Genes: PFK1 [PFKA2_KLULA]

136. fructose-bisphosphatase (No1)
   D-fructose 1,6-bisphosphate + H2O + 5.6689e-05 prot_Q05079 -> D-fructose 6-phosphate + phosphate  (cytoplasm)
   Genes: FBP1 [F16P_KLULA]

137. glucose-6-phosphate isomerase (reversible) (No1)
   D-fructose 6-phosphate + 4.2735e-07 prot_P12341 -> D-glucose 6-phosphate  (cytoplasm)
   Genes: PGI1 [G6PI_KLULA]

138. phosphoglucomutase, EC 5.4.2.2
   D-glucose 6-phosphate -> D-glucose 1-phosphate  (cytoplasm)
   Genes: PGM2 [YMR105C] or KLLA0_B12694g [Q6CVE3_KLULA]

139. phosphoglucomutase (reversible), EC 5.4.2.2
   D-glucose 1-phosphate -> D-glucose 6-phosphate  (cytoplasm)
   Genes: PGM2 [YMR105C] or KLLA0_B12694g [Q6CVE3_KLULA]

140. glucose-6-phosphate isomerase (No1)
   D-glucose 6-phosphate + 2.7778e-07 prot_P12341 -> D-fructose 6-phosphate  (cytoplasm)
   Genes: PGI1 [G6PI_KLULA]

141. mannose-6-phosphate isomerase (reversible) (No1)
   D-fructose 6-phosphate + 1.9701e-06 prot_Q6CQW4 -> D-mannose 6-phosphate  (cytoplasm)
   Genes: PMI40 [Q6CQW4_KLULA]

142. mannose-6-phosphate isomerase (No1)
   D-mannose 6-phosphate + 1.3889e-05 prot_Q6CQW4 -> D-fructose 6-phosphate  (cytoplasm)
   Genes: PMI40 [Q6CQW4_KLULA]

143. transaldolase (reversible) (No1)
   D-erythrose 4-phosphate + D-fructose 6-phosphate + 1.213e-05 prot_P34214 -> glyceraldehyde 3-phosphate + sedoheptulose 7-phosphate  (cytoplasm)
   Genes: TAL1 [TAL1_KLULA]

144. fructose-bisphosphate aldolase (reversible) (No1)
   dihydroxyacetone phosphate + glyceraldehyde 3-phosphate + 0.13889 prot_Q9C2U0 -> D-fructose 1,6-bisphosphate  (cytoplasm)
   Genes: FBA1 [ALF_KLULA]

145. fructose-bisphosphate aldolase (No1)
   D-fructose 1,6-bisphosphate + 6.0386e-06 prot_Q9C2U0 -> dihydroxyacetone phosphate + glyceraldehyde 3-phosphate  (cytoplasm)
   Genes: FBA1 [ALF_KLULA]

146. glycerol-3-phosphate dehydrogenase (NAD) (No1)
   dihydroxyacetone phosphate + H+ + NADH + 7.1225e-07 prot_Q6CUL4 -> glycerol 3-phosphate + NAD  (cytoplasm)
   Genes: KLLA0_C04004g [Q6CUL4_KLULA]

147. triose-phosphate isomerase (No1)
   dihydroxyacetone phosphate + 5.5556e-07 prot_Q6CJG5 -> glyceraldehyde 3-phosphate  (cytoplasm)
   Genes: TPI1 [TPIS_KLULA]

148. transketolase 1 (reversible) (No1)
   glyceraldehyde 3-phosphate + sedoheptulose 7-phosphate + 2.851e-06 prot_Q12630 -> D-xylulose 5-phosphate + ribose-5-phosphate  (cytoplasm)
   Genes: TKL2 [TKT1_KLULA]

149. transketolase 1 (No1)
   D-xylulose 5-phosphate + ribose-5-phosphate + 2.851e-06 prot_Q12630 -> glyceraldehyde 3-phosphate + sedoheptulose 7-phosphate  (cytoplasm)
   Genes: TKL2 [TKT1_KLULA]

150. transketolase 2 (reversible) (No1)
   D-fructose 6-phosphate + glyceraldehyde 3-phosphate + 2.851e-06 prot_Q12630 -> D-erythrose 4-phosphate + D-xylulose 5-phosphate  (cytoplasm)
   Genes: TKL2 [TKT1_KLULA]

151. sedoheptulose 1,7-bisphosphate D-glyceraldehyde-3-phosphate-lyase (reversible) (No1)
   D-erythrose 4-phosphate + dihydroxyacetone phosphate + 0.13889 prot_Q9C2U0 -> sedoheptulose 1,7-bisphosphate  (cytoplasm)
   Genes: FBA1 [ALF_KLULA]

152. sedoheptulose bisphosphatase, EC 3.1.3.37
   sedoheptulose 1,7-bisphosphate -> phosphate + sedoheptulose 7-phosphate  (cytoplasm)
   Genes: SHB17 [Q6CN66_KLULA]

153. phosphofructokinase (s7p) (No1)
   ATP + sedoheptulose 7-phosphate + 7.7809e-07 prot_Q03216 -> ADP + H+ + sedoheptulose 1,7-bisphosphate  (cytoplasm)
   Genes: PFK1 [PFKA2_KLULA]

154. sedoheptulose 1,7-bisphosphate D-glyceraldehyde-3-phosphate-lyase (No1)
   sedoheptulose 1,7-bisphosphate + 0.092593 prot_Q9C2U0 -> D-erythrose 4-phosphate + dihydroxyacetone phosphate  (cytoplasm)
   Genes: FBA1 [ALF_KLULA]

155. D-fructose 1-phosphate D-glyceraldehyde-3-phosphate-lyase (reversible) (No1)
   D-glyceraldehyde + dihydroxyacetone phosphate + 0.13889 prot_Q9C2U0 -> D-fructose 1-phosphate  (cytoplasm)
   Genes: FBA1 [ALF_KLULA]

156. D-fructose 1-phosphate D-glyceraldehyde-3-phosphate-lyase (No1)
   D-fructose 1-phosphate + 4.5687e-05 prot_Q9C2U0 -> D-glyceraldehyde + dihydroxyacetone phosphate  (cytoplasm)
   Genes: FBA1 [ALF_KLULA]

157. ribulose 5-phosphate 3-epimerase (reversible) (No1)
   D-xylulose 5-phosphate + 2.1368e-07 prot_Q6CN60 -> D-ribulose 5-phosphate  (cytoplasm)
   Genes: RPE1 [Q6CN60_KLULA]

158. ribulose 5-phosphate 3-epimerase (No1)
   D-ribulose 5-phosphate + 2.1368e-07 prot_Q6CN60 -> D-xylulose 5-phosphate  (cytoplasm)
   Genes: RPE1 [Q6CN60_KLULA]

159. triose-phosphate isomerase (reversible) (No1)
   glyceraldehyde 3-phosphate + 1.6633e-08 prot_Q6CJG5 -> dihydroxyacetone phosphate  (cytoplasm)
   Genes: TPI1 [TPIS_KLULA]

160. phosphopentomutase (reversible), EC 5.4.2.2, 5.4.2.7
   ribose-5-phosphate -> alpha-D-ribose 1-phosphate(2-)  (cytoplasm)
   Genes: KLLA0_B12694g [Q6CVE3_KLULA] or PGM2 [YMR105C] or PRM15 [Q6CSF0_KLULA]

161. phosphopentomutase, EC 5.4.2.2, 5.4.2.7
   alpha-D-ribose 1-phosphate(2-) -> ribose-5-phosphate  (cytoplasm)
   Genes: KLLA0_B12694g [Q6CVE3_KLULA] or PGM2 [YMR105C] or PRM15 [Q6CSF0_KLULA]

162. ribose-5-phosphate isomerase (reversible) (No1)
   ribose-5-phosphate + 8.0749e-08 prot_Q6CTD5 -> D-ribulose 5-phosphate  (cytoplasm)
   Genes: RKI1 [RPIA_KLULA]

163. guanosine phosphorylase (reversible) (No1)
   alpha-D-ribose 1-phosphate(2-) + guanine + 1.7581e-06 prot_Q6CSZ6 -> guanosine + phosphate  (cytoplasm)
   Genes: PNP1 [Q6CSZ6_KLULA]

164. guanosine phosphorylase (No1)
   guanosine + phosphate + 4.7081e-06 prot_Q6CSZ6 -> alpha-D-ribose 1-phosphate(2-) + guanine  (cytoplasm)
   Genes: PNP1 [Q6CSZ6_KLULA]

165. inosine phosphorylase (reversible) (No1)
   alpha-D-ribose 1-phosphate(2-) + hypoxanthine + 2.1872e-06 prot_Q6CSZ6 -> inosine + phosphate  (cytoplasm)
   Genes: PNP1 [Q6CSZ6_KLULA]

166. inosine phosphorylase (No1)
   inosine + phosphate + 2.3343e-06 prot_Q6CSZ6 -> alpha-D-ribose 1-phosphate(2-) + hypoxanthine  (cytoplasm)
   Genes: PNP1 [Q6CSZ6_KLULA]

167. phosphomannomutase (reversible) (No1)
   D-mannose 6-phosphate + 2.775e-05 prot_F2Z6D6 -> D-mannose 1-phosphate  (cytoplasm)
   Genes: SEC53 [F2Z6D6_KLULA]

168. mannose-1-phosphate guanylyltransferase (No1)
   D-mannose 1-phosphate + GTP + H+ + 1.418e-06 prot_Q70SJ2 -> diphosphate + GDP-alpha-D-mannose  (cytoplasm)
   Genes: PSA1 [MPG1_KLULA]

169. phosphomannomutase (No1)
   D-mannose 1-phosphate + 6.3131e-05 prot_F2Z6D6 -> D-mannose 6-phosphate  (cytoplasm)
   Genes: SEC53 [F2Z6D6_KLULA]

170. phosphoglycerate mutase (reversible) (No2)
   5.2411e-07 prot_Q6CNK3 + pmet_r_0893_REV -> 3-phosphonato-D-glycerate(3-)  (cytoplasm)
   Genes: GPM1 [Q6CNK3_KLULA]

171. aspartate transaminase (No2)
   pmet_r_0216 + 8.6266e-07 prot_Q6CK45 -> L-glutamate + oxaloacetate  (cytoplasm)
   Genes: AAT1 [Q6CK45_KLULA]

172. ornithine transaminase (No1)
   2-oxoglutarate + ornithine + 2.8534e-06 prot_Q6CWC1 -> L-glutamate + L-glutamic 5-semialdehyde  (cytoplasm)
   Genes: CAR2 [OAT_KLULA]

173. aspartate transaminase (reversible) (No2)
   4.8393e-07 prot_Q6CK45 + pmet_r_0216_REV -> 2-oxoglutarate + L-aspartate  (cytoplasm)
   Genes: AAT1 [Q6CK45_KLULA]

174. ornithine decarboxylase, EC 4.1.1.17
   H+ + ornithine -> CO2 + putrescine  (cytoplasm)
   Genes: SPE1 [Q6CWN8_KLULA]

175. citrate to cis-aconitate(3-), cytoplasmic (reversible), EC 4.2.1.3
   cis-aconitate + H2O -> citrate  (cytoplasm)
   Genes: ACO1 [YLR304C]

176. citrate to cis-aconitate(3-), cytoplasmic, EC 4.2.1.3
   citrate -> cis-aconitate + H2O  (cytoplasm)
   Genes: ACO1 [YLR304C]

177. phenylalanine transaminase (reversible), EC 2.6.1.57, 2.6.1.7
   keto-phenylpyruvate + L-alanine -> L-phenylalanine + pyruvate  (cytoplasm)
   Genes: ARO9 [Q6CR82_KLULA]

178. tryptophan synthase (indoleglycerol phosphate) (No1)
   1-C-(indol-3-yl)glycerol 3-phosphate + L-serine + 0.012456 prot_Q6CNQ8 -> glyceraldehyde 3-phosphate + H2O + L-tryptophan  (cytoplasm)
   Genes: TRP5 [Q6CNQ8_KLULA]

179. ATP phosphoribosyltransferase (No1)
   ATP + PRPP + 0.00010288 prot_Q6CID6 -> 5-phosphoribosyl-ATP + diphosphate  (cytoplasm)
   Genes: HIS1 [HIS1_KLULA]

180. phosphoribosyl-ATP pyrophosphatase (No1)
   5-phosphoribosyl-ATP + H2O + 7.9365e-06 prot_O13471 -> 1-(5-phosphoribosyl)-5'-AMP + diphosphate + H+  (cytoplasm)
   Genes: HIS2 [HIS2_KLULA]

181. phosphoribosyl-AMP cyclohydrolase (No1)
   1-(5-phosphoribosyl)-5'-AMP + H2O + 7.9365e-06 prot_O13471 -> 1-(5-phospho-D-ribosyl)-5-[(5-phospho-D-ribosylamino)methylideneamino]imidazole-4-carboxamide  (cytoplasm)
   Genes: HIS2 [HIS2_KLULA]

182. 1-(5-phosphoribosyl)-5-[(5-phosphoribosylamino)methylideneamino)imidazole-4-carboxamide isomerase (No1)
   1-(5-phospho-D-ribosyl)-5-[(5-phospho-D-ribosylamino)methylideneamino]imidazole-4-carboxamide + 8.6806e-06 prot_Q6CQL7 -> 5-[(5-phospho-1-deoxy-D-ribulos-1-ylamino)methylideneamino]-1-(5-phospho-D-ribosyl)imidazole-4-carboxamide  (cytoplasm)
   Genes: HIS4 [HIS4_KLULA]

183. Imidazole-glycerol-3-phosphate synthase (No1)
   5-[(5-phospho-1-deoxy-D-ribulos-1-ylamino)methylideneamino]-1-(5-phospho-D-ribosyl)imidazole-4-carboxamide + L-glutamine + 2.2769e-06 prot_Q6CL12 -> AICAR + D-erythro-1-(imidazol-4-yl)glycerol 3-phosphate + H+ + L-glutamate  (cytoplasm)
   Genes: HIS7 [Q6CL12_KLULA]

184. imidazoleglycerol-phosphate dehydratase (No1)
   D-erythro-1-(imidazol-4-yl)glycerol 3-phosphate + 2.7778e-07 prot_Q6CLR6 -> 3-(imidazol-4-yl)-2-oxopropyl dihydrogen phosphate + H2O  (cytoplasm)
   Genes: HIS7 [HIS7_KLULA]

185. phosphoribosylpyrophosphate amidotransferase (No1)
   H2O + L-glutamine + PRPP + 9.7982e-05 prot_Q6CX97 -> 5-phosphoribosylamine + diphosphate + L-glutamate  (cytoplasm)
   Genes: ADE4 [Q6CX97_KLULA]

186. aldehyde dehydrogenase (isobutyl alcohol, NAD) (No1)
   H+ + isobutyraldehyde + NADH + 8.0515e-06 prot_Q6CR27 -> isobutanol + NAD  (cytoplasm)
   Genes: SFA1 [Q6CR27_KLULA]

187. aldehyde dehydrogenase (isoamyl alcohol, NAD) (No1)
   3-methylbutanal + H+ + NADH + 8.0515e-06 prot_Q6CR27 -> isoamylol + NAD  (cytoplasm)
   Genes: SFA1 [Q6CR27_KLULA]

188. histidinol-phosphatase (No1)
   H2O + L-histidinol phosphate + 1.298e-07 prot_Q6CXG5 -> L-histidinol + phosphate  (cytoplasm)
   Genes: HIS2 [Q6CXG5_KLULA]

189. histidinol dehydrogenase (No1)
   H2O + L-histidinol + 2 NAD + 7.9365e-06 prot_O13471 -> 3 H+ + L-histidine + 2 NADH  (cytoplasm)
   Genes: HIS2 [HIS2_KLULA]

190. 3-methyl-2-oxopentanoate decarboxylase (No1)
   (S)-3-methyl-2-oxopentanoate + H+ + 6.9444e-06 prot_Q12629 -> 2-methylbutanal + CO2  (cytoplasm)
   Genes: THI3 [PDC1_KLULA]

191. aldehyde dehydrogenase (2-methylbutanol, NADP), EC 1.1.1.-, 1.1.1.2
   2-methylbutanal + H+ + NADPH -> 2-methylbutanol + NADP(+)  (cytoplasm)
   Genes: KLLA0_E19889g [Q6CMI8_KLULA] or YPR1 [YDR368W] or ADH6 [YMR318C]

192. aldehyde dehydrogenase (2-methylbutanol, NAD) (No1)
   2-methylbutanal + H+ + NADH + 8.0515e-06 prot_Q6CR27 -> 2-methylbutanol + NAD  (cytoplasm)
   Genes: SFA1 [Q6CR27_KLULA]

193. L-aminoadipate-semialdehyde dehydrogenase (NADPH), EC 1.2.1.31, 1.2.1.95, 2.7.8.7
   ATP + H+ + L-2-aminoadipate + NADPH -> AMP + diphosphate + L-allysine + NADP(+)  (cytoplasm)
   Genes: LYS2 [Q6CVV0_KLULA] and LYS5 [Q6CNY7_KLULA]

194. acetyl-CoA C-acetyltransferase, EC 2.3.1.9
   2 acetyl-CoA -> acetoacetyl-CoA + CoA  (cytoplasm)
   Genes: ERG10 [Q6CR40_KLULA]

195. acetyl-CoA C-acetyltransferase (reversible), EC 2.3.1.9
   acetoacetyl-CoA + CoA -> 2 acetyl-CoA  (cytoplasm)
   Genes: ERG10 [Q6CR40_KLULA]

196. acetyl-CoA carboxylase, reaction, EC 6.3.4.14
   acetyl-CoA + ATP + bicarbonate -> ADP + H+ + malonyl-CoA + phosphate  (cytoplasm)
   Genes: BPL1 [Q6CL80_KLULA] and ACC1 [Q6CL34_KLULA]

197. hydroxymethylglutaryl CoA synthase (No1)
   acetoacetyl-CoA + acetyl-CoA + H2O + 0.00066934 prot_Q6CRB0 -> 3-hydroxy-3-methylglutaryl-CoA + CoA + H+  (cytoplasm)
   Genes: ERG13 [Q6CRB0_KLULA]

198. hydroxymethylglutaryl CoA reductase (No1)
   3-hydroxy-3-methylglutaryl-CoA + 2 H+ + 2 NADPH + 0.012077 prot_Q6CWE9 -> (R)-mevalonate + CoA + 2 NADP(+)  (cytoplasm)
   Genes: HMG1 [Q6CWE9_KLULA]

199. mevalonate kinase (atp) (No1)
   (R)-mevalonate + ATP + 1.2684e-05 prot_Q6CU57 -> (R)-5-phosphomevalonic acid + ADP + H+  (cytoplasm)
   Genes: ERG12 [Q6CU57_KLULA]

200. phosphomevalonate kinase (No1)
   (R)-5-phosphomevalonic acid + ATP + 8.1699e-05 prot_Q6CU75 -> (R)-5-diphosphomevalonic acid + ADP  (cytoplasm)
   Genes: ERG8 [Q6CU75_KLULA]